# Tryptophan metabolism - Corynebacterium macginleyi
KEGG pathway cmf00380
Organism: Corynebacterium macginleyi (Prokaryotes > Bacteria > Actinomycetota > Corynebacterium)
Genes are placed on KEGG's reference pathway by orthology. The organism may not use every step.
Class: Metabolism > Amino acid metabolism

[Reactions]
* 3-Hydroxyanthranilate => Cinnavalininate. 2 3-Hydroxyanthranilate + 4 Oxygen <=> Cinnavalininate + 2 Superoxide + 2 Hydrogen peroxide + 2 H+ (R02670, EC 1.11.1.6). Catalysed by catalase: GWO64_001045.
* 2-Oxoadipate => Glutaryl-CoA. 2-Oxoadipate + CoA + NAD+ <=> Glutaryl-CoA + CO2 + NADH + H+ (R01933, EC 1.2.1.-). Catalysed by dihydrolipoyl dehydrogenase: lpdA (GWO64_001280).
